UDP-alpha-D-glucuronate biosynthesis in Magnetospirillum gryphiswaldense MSR-1

Class: Nucleotide-sugar biosynthesis. Proteins placed by automatic annotation (unreviewed entries).

Sub-pathway: UDP-alpha-D-glucuronate from UDP-alpha-D-glucose
Step 1 of 1: UDP-glucose 6-dehydrogenase (EC 1.1.1.22). Genes: rkpK (MGMSRv2__3721, V6F8M7)
  UDP-alpha-D-glucose + 2 NAD(+) + H2O = UDP-alpha-D-glucuronate + 2 NADH + 3 H(+) [RHEA:23596]
